A KEGG organism pathway
Organism: Streptococcus toyakuensis (Prokaryotes > Bacteria > Bacilli > Streptococcus)
Derived from the reference map by orthology, which does not show that the pathway is active here.

Reactions:
  Acetoacetyl-CoA + Acetyl-CoA => (S)-3-Hydroxy-3-methylglutaryl-CoA. (S)-3-Hydroxy-3-methylglutaryl-CoA + CoA <=> Acetyl-CoA + H2O + Acetoacetyl-CoA (R01978, EC 2.3.3.10). Catalysed by hydroxymethylglutaryl-CoA synthase: STYK_15630.
  Propan-2-ol <=> Acetone. Propan-2-ol + NAD+ <=> Acetone + NADH + H+ (R10703, EC 1.1.1.-). Catalysed by alcohol dehydrogenase: adh (STYK_01830).
  Pyruvate => Acetyl-CoA. Acetyl-CoA + Formate <=> CoA + Pyruvate (R00212, EC 2.3.1.54). Catalysed by formate C-acetyltransferase: pfl (STYK_16970).
  Pyruvate => (S)-2-Acetolactate. (S)-2-Acetolactate + CO2 <=> 2 Pyruvate (R00226, EC 2.2.1.6). Catalysed by acetolactate synthase I/II/III large subunit: ilvB (STYK_17070); acetolactate synthase I/III small subunit: ilvH (STYK_17060).
  (S)-2-Acetolactate => (R)-Acetoin. (S)-2-Acetolactate <=> (R)-Acetoin + CO2 (R02948, EC 4.1.1.5). Catalysed by acetolactate decarboxylase: aldB (STYK_06760).
  (R)-Acetoin <=> (R,R)-Butane-2,3-diol. (R,R)-Butane-2,3-diol + NAD+ <=> (R)-Acetoin + NADH + H+ (R02946, EC 1.1.1.4). Catalysed by (R,R)-butanediol dehydrogenase / meso-butanediol dehydrogenase / diacetyl reductase: STYK_15920; meso-butanediol dehydrogenase / (S,S)-butanediol dehydrogenase / diacetyl reductase: STYK_05140.
  Diacetyl => (R)-Acetoin. (R)-Acetoin + NAD+ <=> Diacetyl + NADH + H+ (R02855, EC 1.1.1.303). Catalysed by (R,R)-butanediol dehydrogenase / meso-butanediol dehydrogenase / diacetyl reductase: STYK_15920; meso-butanediol dehydrogenase / (S,S)-butanediol dehydrogenase / diacetyl reductase: STYK_05140.
  Diacetyl => (S)-Acetoin. Diacetyl + NADH + H+ <=> (S)-Acetoin + NAD+ (R09078, EC 1.1.1.304). Catalysed by meso-butanediol dehydrogenase / (S,S)-butanediol dehydrogenase / diacetyl reductase: STYK_05140.
  (S)-Acetoin <=> (S,S)-Butane-2,3-diol. (S,S)-Butane-2,3-diol + NAD+ <=> (S)-Acetoin + NADH + H+ (R03707, EC 1.1.1.76). Catalysed by meso-butanediol dehydrogenase / (S,S)-butanediol dehydrogenase / diacetyl reductase: STYK_05140.
  Butanal => Butanoyl-CoA. Butanal + CoA + NAD+ <=> Butanoyl-CoA + NADH + H+ (R01172, EC 1.2.1.10). Catalysed by acetaldehyde dehydrogenase / alcohol dehydrogenase: adhE (STYK_02050).
  meso-2,3-Butanediol <=> (S)-Acetoin. meso-2,3-Butanediol + NAD+ <=> (S)-Acetoin + NADH + H+ (R10504, EC 1.1.1.-). Catalysed by (R,R)-butanediol dehydrogenase / meso-butanediol dehydrogenase / diacetyl reductase: STYK_15920.
  meso-2,3-Butanediol <=> (R)-Acetoin. meso-2,3-Butanediol + NAD+ <=> (R)-Acetoin + NADH + H+ (R10505, EC 1.1.1.-). Catalysed by meso-butanediol dehydrogenase / (S,S)-butanediol dehydrogenase / diacetyl reductase: STYK_05140.

This pathway is Butanoate metabolism - Streptococcus toyakuensis.
KEGG pathway stoy00650
Class: Metabolism > Carbohydrate metabolism
